A KEGG organism pathway
Organism: Aceticella autotrophica (Prokaryotes > Bacteria > Clostridia > Aceticella)
Derived from the reference map by orthology, which does not show that the pathway is active here.
Only part of this genome's gene assignments is listed here.

Reactions
UDP-alpha-D-galactose <=> UDP-glucose. UDP-glucose <=> UDP-alpha-D-galactose (R00291, EC 5.1.3.2). Catalysed by UDP-glucose 4-epimerase: galE (ACETAC_04590).
D-Tagatose 6-phosphate <=> D-Tagatose 1,6-bisphosphate. D-Tagatose 6-phosphate + ATP <=> D-Tagatose 1,6-bisphosphate + ADP (R03236, EC 2.7.1.11). Catalysed by 6-phosphofructokinase 1: pfkA (ACETAC_04665); ATP-dependent phosphofructokinase / diphosphate-dependent phosphofructokinase: ACETAC_01750.
D-Tagatose 6-phosphate <=> D-Tagatose 1,6-bisphosphate. CTP + D-Tagatose 6-phosphate <=> CDP + D-Tagatose 1,6-bisphosphate (R03237, EC 2.7.1.11). Catalysed by 6-phosphofructokinase 1: pfkA.
D-Tagatose 6-phosphate <=> D-Tagatose 1,6-bisphosphate. UTP + D-Tagatose 6-phosphate <=> UDP + D-Tagatose 1,6-bisphosphate (R03238, EC 2.7.1.11). Catalysed by 6-phosphofructokinase 1: pfkA.
D-Tagatose 6-phosphate <=> D-Tagatose 1,6-bisphosphate. ITP + D-Tagatose 6-phosphate <=> IDP + D-Tagatose 1,6-bisphosphate (R03239, EC 2.7.1.11). Catalysed by 6-phosphofructokinase 1: pfkA.
alpha-D-Glucose <=> alpha-D-Glucose 6-phosphate. ATP + alpha-D-Glucose <=> ADP + alpha-D-Glucose 6-phosphate (R01786, EC 2.7.1.2). Catalysed by glucokinase: ACETAC_09365.
D-Glucose 1-phosphate <=> UDP-glucose. UTP + D-Glucose 1-phosphate <=> Diphosphate + UDP-glucose (R00289, EC 2.7.7.9). Catalysed by UTP--glucose-1-phosphate uridylyltransferase: galU (ACETAC_03810).
D-Glucose 1-phosphate <=> alpha-D-Glucose 6-phosphate (R00959, EC 5.4.2.2). Catalysed by phosphoglucomutase: ACETAC_05405; phosphomannomutase / phosphoglucomutase: ACETAC_03805.

Name of this pathway: Galactose metabolism - Aceticella autotrophica
KEGG pathway aaut00052
Class: Metabolism > Carbohydrate metabolism
